Pathway: Viral life cycle - HIV-1 - Penicillium oxalicum
KEGG pathway pou03250
Organism: Penicillium oxalicum (Eukaryotes > Fungi > Ascomycetes > Eurotiomycetes)
Genes are placed on KEGG's reference pathway by orthology. The organism may not use every step.
Only part of this genome's gene assignments is listed here.
Class: Genetic Information Processing > Information processing in viruses

## Interactions and regulation (reference wiring, genes placed by orthology)
POX_a01015 [HGS] binds POX_g08564 [TSG101].
POX_a01833 [RAN] binds POX_d05928 [XPO1].

## Genes
POX_a01359: Histone acetyltransferase GCN5 [K06062; EC 2.3.1.48]
POX_a01833: GTP-binding nuclear protein GSP1/Ran [K07936]
POX_a01015: Vacuolar protein sorting-associated protein 27 [K12182]
POX_g08564: hypothetical protein [K12183]
POX_e06669: Vacuolar-sorting protein snf7 [K12194]
POX_d05985: Charged multivesicular body protein 6 [K12195]
POX_b02975: Vacuolar protein sorting-associated protein 4 [K12196]
POX_d05928: Exportin-1 [K14290]
POX_a00690: Transcription elongation factor spt4 [K15171]
POX_b02381: Transcription elongation factor spt5 [K15172]
